One subsystem of EMBL GEMs Gordonia westfalica DSM 44215, a genome-scale metabolic model of Gordonia westfalica DSM 44215: 3 reactions and 4 genes.
The model file names no subsystems; reactions are grouped by the subsystem or pathway that their identifiers have in BiGG, VMH, KEGG or MetaCyc, so a group may be only a fragment of its pathway.

1. 2 Methylprop 2 enoyl CoA  2 Methylbut 2 enoyl CoA, EC 4.2.1.17
   H2O + Trans-2-Methylbut-2-enoyl-CoA <=> (S)-3-Hydroxy-2-methylbutyryl-CoA  (cytosol)
   Genes: WP_074848744.1 or WP_084811950.1

2. 3 hydroxyacyl CoA dehydrogenase  2 Methylacetoacetyl CoA, EC 1.1.1.35
   NAD+ + (S)-3-Hydroxy-2-methylbutyryl-CoA <=> H+ + NADH + 2-Methyl-3-acetoacetyl-CoA  (cytosol)

3. 2-Methylacetyl-CoA thiolase, EC 2.3.1.9
   CoA + 2-Methyl-3-acetoacetyl-CoA => Acetyl-CoA + Propanoyl-CoA  (cytosol)
   Genes: WP_074850363.1 or WP_074852003.1

Genes: WP_074848744.1, WP_084811950.1, WP_074850363.1, WP_074852003.1

Subsystem: Valine, leucine and isoleucine degradation